2-deoxy-D-ribose 1-phosphate degradation in Mycobacterium decipiens

Class: Carbohydrate degradation. Proteins placed by automatic annotation (unreviewed entries).

Sub-pathway: D-glyceraldehyde 3-phosphate and acetaldehyde from 2-deoxy-alpha-D-ribose 1-phosphate
Step 2 of 2: deoxyribose-phosphate aldolase (EC 4.1.2.4). Genes: deoC (B8W66_03540, A0A1X2LZJ8)
  2-deoxy-D-ribose 5-phosphate = D-glyceraldehyde 3-phosphate + acetaldehyde [RHEA:12821]
